Photobacterium_phosphoreum_S22_bc18_testmultiplegenomes (TheMEMOLab/SalmonMicrobialGenomeAtlas_SMGA): Glycine, serine, alanine, and threonine metabolism
Organism: Photobacterium phosphoreum
22 reactions and 34 genes.

- ammonioacetone + H2O + O2 => Hydrogen peroxide + methylglyoxal + Ammonium in the cytosol. Aminoacetone:Oxygen Oxidoreductase (Deaminating) (Flavin-Containing) (EC 1.4.3.21, 1.4.3.4, 1.4.3.6), encoded by Photobacterium_phosphoreum_S22_bc18__testmultiplegenomes.RAST.CDS.3736.
- L-aspartate + ATP => 4-Phospho-L-aspartate + ADP in the cytosol. aspartate kinase, irreversible, encoded by Photobacterium_phosphoreum_S22_bc18__testmultiplegenomes.RAST.CDS.2084 or Photobacterium_phosphoreum_S22_bc18__testmultiplegenomes.RAST.CDS.8 or Photobacterium_phosphoreum_S22_bc18__testmultiplegenomes.RAST.CDS.2085 or Photobacterium_phosphoreum_S22_bc18__testmultiplegenomes.RAST.CDS.2304 or Photobacterium_phosphoreum_S22_bc18__testmultiplegenomes.RAST.CDS.2386.
- L-Aspartate 4-semialdehyde + NADP+ + phosphate <=> 4-Phospho-L-aspartate + H+ + NADPH in the cytosol. aspartate-semialdehyde dehydrogenase (EC 1.2.1.11), encoded by Photobacterium_phosphoreum_S22_bc18__testmultiplegenomes.RAST.CDS.1795 or Photobacterium_phosphoreum_S22_bc18__testmultiplegenomes.RAST.CDS.1699.
- Choline + NAD+ => betaine aldehyde + H+ + NADH in the cytosol. choline dehydrogenase (EC 1.1.1, 1.1.1.1), encoded by Photobacterium_phosphoreum_S22_bc18__testmultiplegenomes.RAST.CDS.2151 or Photobacterium_phosphoreum_S22_bc18__testmultiplegenomes.RAST.CDS.4279 or Photobacterium_phosphoreum_S22_bc18__testmultiplegenomes.RAST.CDS.535 or Photobacterium_phosphoreum_S22_bc18__testmultiplegenomes.RAST.CDS.493 or Photobacterium_phosphoreum_S22_bc18__testmultiplegenomes.RAST.CDS.2144 or Photobacterium_phosphoreum_S22_bc18__testmultiplegenomes.RAST.CDS.4280.
- L-homoserine + NAD+ <=> L-Aspartate 4-semialdehyde + H+ + NADH in the cytosol. homoserine dehydrogenase (NADH), encoded by Photobacterium_phosphoreum_S22_bc18__testmultiplegenomes.RAST.CDS.2386 or Photobacterium_phosphoreum_S22_bc18__testmultiplegenomes.RAST.CDS.8.
- L-homoserine + NADP+ <=> L-Aspartate 4-semialdehyde + H+ + NADPH in the cytosol. homoserine dehydrogenase (NADPH) (EC 1.1.1.3), encoded by Photobacterium_phosphoreum_S22_bc18__testmultiplegenomes.RAST.CDS.8 or Photobacterium_phosphoreum_S22_bc18__testmultiplegenomes.RAST.CDS.2386.
- ATP + L-homoserine => ADP + H+ + O-phosphonato-L-homoserine(2-) in the cytosol. homoserine kinase (EC 2.7.1.39), encoded by Photobacterium_phosphoreum_S22_bc18__testmultiplegenomes.RAST.CDS.9.
- H2O + O-phosphonato-L-homoserine(2-) => phosphate + L-threonine in the cytosol. Threonine Synthase (EC 4.2.3.1), encoded by Photobacterium_phosphoreum_S22_bc18__testmultiplegenomes.RAST.CDS.10.
- L-threonine => Acetaldehyde + Glycine in the cytosol. Threonine aldolase, encoded by Photobacterium_phosphoreum_S22_bc18__testmultiplegenomes.RAST.CDS.3801 or Photobacterium_phosphoreum_S22_bc18__testmultiplegenomes.RAST.CDS.3667.
- Glycine + H+ + Lipoylprotein => S-Aminomethyldihydrolipoylprotein + CO2 in the cytosol. glycine-cleavage complex (EC 1.4.4.2), encoded by Photobacterium_phosphoreum_S22_bc18__testmultiplegenomes.RAST.CDS.3426.
- S-Aminomethyldihydrolipoylprotein + 5,6,7,8-Tetrahydrofolate => Dihydrolipolprotein + 5,10-Methylenetetrahydrofolate + Ammonium in the cytosol. glycine cleavage complex (EC 2.1.2.10), encoded by Photobacterium_phosphoreum_S22_bc18__testmultiplegenomes.RAST.CDS.3428 and (Photobacterium_phosphoreum_S22_bc18__testmultiplegenomes.RAST.CDS.3427 or Photobacterium_phosphoreum_S22_bc18__testmultiplegenomes.RAST.CDS.2129).
- Acetyl-CoA + Glycine => L-2-amino-3-oxobutanoic acid + CoA in the cytosol. glycine C-acetyltransferase irreversible, encoded by Photobacterium_phosphoreum_S22_bc18__testmultiplegenomes.RAST.CDS.892.
- NAD+ + L-threonine => L-2-amino-3-oxobutanoic acid + H+ + NADH in the cytosol. L-threonine dehydrogenase (EC 1.1.1.103), encoded by Photobacterium_phosphoreum_S22_bc18__testmultiplegenomes.RAST.CDS.908 or Photobacterium_phosphoreum_S22_bc18__testmultiplegenomes.RAST.CDS.893.
- L-threonine => 2-Oxobutanoate + Ammonium in the cytosol. L-Threonine Deaminase (EC 4.3.1.19), encoded by Photobacterium_phosphoreum_S22_bc18__testmultiplegenomes.RAST.CDS.2615.
- 3-Phospho-D-glycerate + NAD+ <=> 3-phosphonatooxypyruvate(3-) + H+ + NADH in the cytosol. 3-Phospho-D-glycerateNAD+ 2-oxidoreductase, encoded by Photobacterium_phosphoreum_S22_bc18__testmultiplegenomes.RAST.CDS.2754 or Photobacterium_phosphoreum_S22_bc18__testmultiplegenomes.RAST.CDS.2136.
- 3-phosphonatooxypyruvate(3-) + L-glutamate => 2-Oxoglutarate + O-Phospho-L-serine in the cytosol. Phosphoserine Transaminase (EC 2.6.1.52), encoded by Photobacterium_phosphoreum_S22_bc18__testmultiplegenomes.RAST.CDS.579.
- H2O + O-Phospho-L-serine => phosphate + L-serine in the cytosol. Phosphoserine Phosphatase (L-Serine) (EC 3.1.3.3), encoded by Photobacterium_phosphoreum_S22_bc18__testmultiplegenomes.RAST.CDS.85 or Photobacterium_phosphoreum_S22_bc18__testmultiplegenomes.RAST.CDS.3976.
- L-serine + 5,6,7,8-Tetrahydrofolate => Glycine + H2O + 5,10-Methylenetetrahydrofolate in the cytosol. glycine hydroxymethyltransferase, encoded by Photobacterium_phosphoreum_S22_bc18__testmultiplegenomes.RAST.CDS.217.
- Pyruvate + L-serine <=> L-alanine + 3-hydroxypyruvate in the cytosol. serine-pyruvate aminotransferase (EC 2.6.1.51), encoded by Photobacterium_phosphoreum_S22_bc18__testmultiplegenomes.RAST.CDS.2303.
- H+ + 3-hydroxypyruvate + NADH <=> D-glycerate + NAD+ in the cytosol. glycerate dehydrogenase, encoded by Photobacterium_phosphoreum_S22_bc18__testmultiplegenomes.RAST.CDS.2931.
- H+ + 3-hydroxypyruvate + NADPH <=> D-glycerate + NADP+ in the cytosol. Glycerate dehydrogenase (NADP), encoded by Photobacterium_phosphoreum_S22_bc18__testmultiplegenomes.RAST.CDS.2931.
- L-Allo-threonine => Acetaldehyde + Glycine in the cytosol. L-allo-Threonine Aldolase, encoded by Photobacterium_phosphoreum_S22_bc18__testmultiplegenomes.RAST.CDS.3667 or Photobacterium_phosphoreum_S22_bc18__testmultiplegenomes.RAST.CDS.3801.

Genes: Photobacterium_phosphoreum_S22_bc18__testmultiplegenomes.RAST.CDS.3736, Photobacterium_phosphoreum_S22_bc18__testmultiplegenomes.RAST.CDS.1795, Photobacterium_phosphoreum_S22_bc18__testmultiplegenomes.RAST.CDS.1699, Photobacterium_phosphoreum_S22_bc18__testmultiplegenomes.RAST.CDS.2084, Photobacterium_phosphoreum_S22_bc18__testmultiplegenomes.RAST.CDS.8, Photobacterium_phosphoreum_S22_bc18__testmultiplegenomes.RAST.CDS.2085, Photobacterium_phosphoreum_S22_bc18__testmultiplegenomes.RAST.CDS.2304, Photobacterium_phosphoreum_S22_bc18__testmultiplegenomes.RAST.CDS.2386, Photobacterium_phosphoreum_S22_bc18__testmultiplegenomes.RAST.CDS.2151, Photobacterium_phosphoreum_S22_bc18__testmultiplegenomes.RAST.CDS.4279, Photobacterium_phosphoreum_S22_bc18__testmultiplegenomes.RAST.CDS.535, Photobacterium_phosphoreum_S22_bc18__testmultiplegenomes.RAST.CDS.493, Photobacterium_phosphoreum_S22_bc18__testmultiplegenomes.RAST.CDS.2144, Photobacterium_phosphoreum_S22_bc18__testmultiplegenomes.RAST.CDS.4280, Photobacterium_phosphoreum_S22_bc18__testmultiplegenomes.RAST.CDS.3426, Photobacterium_phosphoreum_S22_bc18__testmultiplegenomes.RAST.CDS.3428, Photobacterium_phosphoreum_S22_bc18__testmultiplegenomes.RAST.CDS.3427, Photobacterium_phosphoreum_S22_bc18__testmultiplegenomes.RAST.CDS.2129, Photobacterium_phosphoreum_S22_bc18__testmultiplegenomes.RAST.CDS.217, Photobacterium_phosphoreum_S22_bc18__testmultiplegenomes.RAST.CDS.892, Photobacterium_phosphoreum_S22_bc18__testmultiplegenomes.RAST.CDS.2931, Photobacterium_phosphoreum_S22_bc18__testmultiplegenomes.RAST.CDS.9, Photobacterium_phosphoreum_S22_bc18__testmultiplegenomes.RAST.CDS.2754, Photobacterium_phosphoreum_S22_bc18__testmultiplegenomes.RAST.CDS.2136, Photobacterium_phosphoreum_S22_bc18__testmultiplegenomes.RAST.CDS.579, Photobacterium_phosphoreum_S22_bc18__testmultiplegenomes.RAST.CDS.85, Photobacterium_phosphoreum_S22_bc18__testmultiplegenomes.RAST.CDS.3976, Photobacterium_phosphoreum_S22_bc18__testmultiplegenomes.RAST.CDS.2303, Photobacterium_phosphoreum_S22_bc18__testmultiplegenomes.RAST.CDS.3667, Photobacterium_phosphoreum_S22_bc18__testmultiplegenomes.RAST.CDS.3801, Photobacterium_phosphoreum_S22_bc18__testmultiplegenomes.RAST.CDS.908, Photobacterium_phosphoreum_S22_bc18__testmultiplegenomes.RAST.CDS.893, Photobacterium_phosphoreum_S22_bc18__testmultiplegenomes.RAST.CDS.2615, Photobacterium_phosphoreum_S22_bc18__testmultiplegenomes.RAST.CDS.10